Target: Zbtb37
Organism: Mus musculus (translated from human by orthology)
Evidence: text mining, prediction, high-throughput screens or automatic expansion of pathway diagrams; not curated as such by hand
Identifier: F7ALN1

Text-mined or predicted regulation:
1. Transcription factors without a cited paper, each regulates transcription of Zbtb37: Bcl3, Ep300, Gtf2b, Smarca4, Tbp, Usf1, Zbtb7a [ENCODE-proximal]; Egr1 [ENCODE-proximal, PAZAR, DoRothEA confidence D]; Esr1, Ets1, Fos, Foxa1, Gata2, Mitf, Tfap2c [PAZAR, DoRothEA confidence D]